Pathway: Mucin type O-glycan biosynthesis - Acropora millepora
KEGG pathway amil00512
Organism: Acropora millepora (Eukaryotes > Animals > other Eumetazoa > Cnidarians)
Derived from the reference map by orthology, which does not show that the pathway is active here.
Class: Metabolism > Glycan biosynthesis and metabolism

O-glycans are a class of glycans that modify serine or threonine residues of proteins. Biosynthesis of O-glycans starts from the transfer of N-acetylgalactosamine (GalNAc) to serine or threonine. The first GalNAc may be extended with sugars including galactose, N-acetylglucosamine, fucose, or sialic acid, but not mannose, glucose, or xylose. Depending on the sugars added, there are four common O-glycan core structures, cores 1 through 4, and an additional four, cores 5 though 8. Mucins are highly O-glycosylated glycoproteins ubiquitous in mucous secretions on cell surfaces and in body fluids. Mucin O-glycans can be branched, and many sugars or groups of sugars are antigenic. Important modifications of mucin O-glycans include O-acetylation of sialic acid and O-sulfation of galactose and N-acetylglucosamine.

## O-glycan biosynthesis, mucin type core (module M00056, partly present)
1. [Protein]-L-serine + UDP-N-acetyl-D-galactosamine => Tn antigen. UDP-N-acetyl-D-galactosamine + [Protein]-L-serine <=> UDP + Tn antigen (R05907, EC 2.4.1.41). Catalysed by polypeptide N-acetylgalactosaminyltransferase: 114962864, 114963383, 114963415, 114948641, 114948644, 114970935, 114957250, 114954309, 114960643.
2. Tn antigen => Thomsen-Friedenreich antigen. UDP-D-galactose + Tn antigen <=> UDP + Thomsen-Friedenreich antigen (R05908, EC 2.4.1.122). Catalysed by glycoprotein-N-acetylgalactosamine 3-beta-galactosyltransferase: 114954137.
3. Thomsen-Friedenreich antigen => (Gal)1 (GalNAc)1 (GlcNAc)1 (Ser/Thr)1. UDP-N-acetyl-D-glucosamine + Thomsen-Friedenreich antigen <=> UDP + G00025 (R05912, EC 2.4.1.102). Catalysed by N-acetylglucosaminyltransferase 3, mucin type: 114954097; beta-1,6-N-acetylglucosaminyltransferase 4: 114954098.
4. From the product of step 1: Tn antigen => (GalNAc)1 (GlcNAc)1 (Ser/Thr)1. Reaction R05909. No gene is listed for this step.
5. (GalNAc)1 (GlcNAc)1 (Ser/Thr)1 => (GalNAc)1 (GlcNAc)2 (Ser/Thr)1. UDP-N-acetyl-D-glucosamine + G00028 <=> UDP + G00029 (R05915, EC 2.4.1.148). Catalysed by N-acetylglucosaminyltransferase 3, mucin type: 114954097.
6. From the product of step 1: Tn antigen => (GalNAc)1 (GlcNAc)1 (Ser/Thr)1. Reaction R05910. No gene is listed for this step.

## Compounds on the reference map, across all species
[Protein]-L-serine; Tn antigen; Thomsen-Friedenreich antigen; (Gal)1 (GalNAc)1 (GlcNAc)1 (Ser/Thr)1; Sialyl T antigen; (Gal)1 (GalNAc)1 (Neu5Ac)2 (Ser/Thr)1; (GalNAc)1 (GlcNAc)1 (Ser/Thr)1; (GalNAc)1 (GlcNAc)2 (Ser/Thr)1; (GalNAc)2 (Ser/Thr)1; (GalNAc)1 (GlcNAc)1 (Ser/Thr)1; (Gal)1 (GalNAc)1 (GlcNAc)1 (Ser/Thr)1; (GalNAc)2 (Ser/Thr)1; (Gal)1 (GalNAc)1 (Ser/Thr)1; Sialyl-Tn antigen; UDP-N-acetyl-D-galactosamine; (Gal)1 (GalNAc)1 (Neu5Ac)1 (Ser/Thr)1; (Gal)1 (GalNAc)1 (GlcNAc)1 (Ser/Thr)1

## Related pathways
Glycosaminoglycan biosynthesis - keratan sulfate
